EMBL GEMs Burkholderia mallei ATCC 23344: Glutamate metabolism
Organism: Burkholderia mallei ATCC 23344
6 reactions and 8 genes.
The model file names no subsystems; reactions are grouped by the subsystem or pathway that their identifiers have in BiGG, VMH, KEGG or MetaCyc, so a group may be only a fragment of its pathway.

1. Glutaminase, EC 6.3.5.5
   L-Glutamine + H2O → L-Glutamate + Ammonium  (periplasm)
   Genes: YP_103068.1

2. Glutamine synthetase, EC 6.3.1.2
   ATP + L-Glutamate + Ammonium → ADP + L-Glutamine + H+ + Phosphate  (cytosol)
   Genes: YP_102433.1 or YP_103362.1

3. Glutaminase, EC 6.3.5.5
   L-Glutamine + H2O → L-Glutamate + Ammonium  (cytosol)
   Genes: YP_103068.1 or YP_103883.1 or YP_105524.1

4. Glutamate dehydrogenase  NAD, EC 1.4.1.4
   L-Glutamate + H2O + Nicotinamide adenine dinucleotide → 2-Oxoglutarate + H+ + Nicotinamide adenine dinucleotide - reduced + Ammonium  (cytosol)
   Genes: YP_103986.1

5. Glutamate dehydrogenase (NADP), EC 1.4.1.4
   L-Glutamate + H2O + Nicotinamide adenine dinucleotide phosphate ⇌ 2-Oxoglutarate + H+ + Nicotinamide adenine dinucleotide phosphate - reduced + Ammonium  (cytosol)
   Genes: YP_103986.1

6. Glutamate synthase (NADPH), EC 1.4.1.13
   2-Oxoglutarate + L-Glutamine + H+ + Nicotinamide adenine dinucleotide phosphate - reduced → 2 L-Glutamate + Nicotinamide adenine dinucleotide phosphate  (cytosol)
   Genes: YP_104255.1 and YP_104256.1